Organism: Sorghum bicolor

Inferred computationally, by protein orthology, from the curated rice pathway; names of forms and residue numbers follow that pathway's proteins.

Steps (the source gives no order; links and order are inferred where one step's product is used by another):

(1) Physical interaction of GPA3 with VPS9A
LOC110431986 [trans-Golgi network membrane] + LOC8054296 [cytosol] → GPA3-VPS9a complex [trans-Golgi network membrane]
Where:
  GPA3-VPS9a complex = complex of LOC110431986, LOC8054296
Leads to: step 2, step 3

(2) Conversion of Rab5a:GDP into Rab5a:GTP
Rab5a:GDP [Golgi-associated vesicle] + GTP [cytosol] → Rab5a:GTP [Golgi-associated vesicle] + GDP [cytosol]
Activators (+): GPA3-VPS9a complex [trans-Golgi network membrane]
Where:
  Rab5a:GDP = complex of LOC110437660, GDP
  Rab5a:GTP = complex of LOC110437660, GTP
Leads to: step 3

(3) Physical interaction of GPA3 with Rab5a via VPS9a
GPA3-VPS9a complex [trans-Golgi network membrane] + Rab5a:GTP [Golgi-associated vesicle] → GPA3-VPS9a-Rab5a:GTP [Golgi-associated vesicle]
Where:
  GPA3-VPS9a-Rab5a:GTP = complex of GPA3-VPS9a complex, Rab5a:GTP

(4) Synthesis of highly branched alpha-glucan
a 1,4-alpha-D-glucan → a 1,4-alpha-D-glucan
Location: plastid stroma
Catalysed by: BE, 1,4-alpha-glucan branching enzyme activity (EC 2.4.1.18)
Where:
  a 1,4-alpha-D-glucan = (1->4)-alpha-D-glucan
  BE = any of LOC8069225, LOC8059621
Leads to: step 7, step 5

(5) Synthesis of amylose
ADP-alpha-D-glucose + a 1,4-alpha-D-glucan → ADP + amylose
Location: plastid stroma
Catalysed by: WAXY, alpha-1,4-glucan glucosyltransferase (NDP-glucose donor) activity (EC 2.4.1.242)
Where:
  ADP-alpha-D-glucose = ADP alpha-D-glucoside
Leads to: step 6

(6) Conversion of amylose to amylopectin
amylose → amylopectin
Location: plastid stroma

(7) Synthesis of amylopectin
a 1,4-alpha-D-glucan → amylopectin
Location: plastid stroma
Catalysed by: DBE, isoamylase activity (EC 3.2.1.68)
Where:
  DBE = any of LOC8081346, LOC8066007

Members (sub-pathways included) (31): LOC110430978, LOC110431986, LOC110432426, LOC110437037, LOC110437660, LOC8054296, LOC8054925, LOC8057926, LOC8059621, LOC8060513, LOC8063383, LOC8063488, LOC8064663, LOC8066007, LOC8066439, LOC8066807, LOC8067363, LOC8068976, LOC8069151, LOC8069225, LOC8076863, LOC8080141, LOC8081295, LOC8081346, LOC8082518, LOC8082924, LOC8083808, LOC8084835, LOC8085008, LOC8085013, WAXY

These steps make up the pathway: Regulatory network of nutrient accumulation
Plant Reactome R-SBI-9626305

Parent pathway: Seed development
Contains the pathways:
- Starch biosynthesis